Pathway: Lysine degradation - Dietzia lutea
KEGG pathway dlu00310
Organism: Dietzia lutea (Prokaryotes > Bacteria > Actinomycetota > Dietzia)
Projected from a reference pathway through KEGG orthologs, so not all of it need apply to this organism.
Class: Metabolism > Amino acid metabolism

Reactions
- 5-Aminopentanoate <=> 5-Oxopentanoate. 5-Aminopentanoate + 2-Oxoglutarate <=> 5-Oxopentanoate + L-Glutamate (R02274, EC 2.6.1.48). Catalysed by 4-aminobutyrate aminotransferase / (S)-3-amino-2-methylpropionate transaminase / 5-aminovalerate transaminase: A6035_00610.
- 5-Oxopentanoate <=> Glutarate. 5-Oxopentanoate + NAD+ + H2O <=> Glutarate + NADH + H+ (R02401, EC 1.2.1.20). Catalysed by succinate-semialdehyde dehydrogenase / glutarate-semialdehyde dehydrogenase: A6035_00295, A6035_00605, A6035_01555, A6035_03265, A6035_11250.
- Glutaryl-CoA => Crotonoyl-CoA. Glutaryl-CoA + Electron-transferring flavoprotein <=> Crotonoyl-CoA + Reduced electron-transferring flavoprotein + CO2 (R02488, EC 1.3.8.6). Catalysed by glutaryl-CoA dehydrogenase: A6035_17195.
- Crotonoyl-CoA => (S)-3-Hydroxybutanoyl-CoA. (S)-3-Hydroxybutanoyl-CoA <=> Crotonoyl-CoA + H2O (R03026, EC 4.2.1.17). Catalysed by enoyl-CoA hydratase: A6035_04015; 3-hydroxyacyl-CoA dehydrogenase / enoyl-CoA hydratase / 3-hydroxybutyryl-CoA epimerase: A6035_04105, A6035_16730.
- (S)-3-Hydroxybutanoyl-CoA <=> Acetoacetyl-CoA. (S)-3-Hydroxybutanoyl-CoA + NAD+ <=> Acetoacetyl-CoA + NADH + H+ (R01975, EC 1.1.1.35). Catalysed by 3-hydroxyacyl-CoA dehydrogenase / enoyl-CoA hydratase / 3-hydroxybutyryl-CoA epimerase: A6035_04105, A6035_16730.
- Acetoacetyl-CoA => Acetyl-CoA. 2 Acetyl-CoA <=> CoA + Acetoacetyl-CoA (R00238, EC 2.3.1.9). Catalysed by acetyl-CoA C-acetyltransferase: A6035_03590, A6035_04100, A6035_05605, A6035_09330, A6035_10035, A6035_10240, A6035_12270, A6035_14535, A6035_16735.
- Enzyme N6-(dihydrolipoyl)lysine => Enzyme N6-(lipoyl)lysine. Enzyme N6-(dihydrolipoyl)lysine + NAD+ <=> Enzyme N6-(lipoyl)lysine + NADH + H+ (R07618, EC 1.8.1.4). Catalysed by dihydrolipoyl dehydrogenase: A6035_13550.
- 4-Trimethylammoniobutanal => 4-Trimethylammoniobutanoate. 4-Trimethylammoniobutanal + NAD+ + H2O <=> 4-Trimethylammoniobutanoate + NADH + H+ (R03283, EC 1.2.1.3). Catalysed by aldehyde dehydrogenase (NAD+): A6035_05110, A6035_11700, A6035_13845, A6035_13980, A6035_14875.
